A KEGG organism pathway
Organism: Deinococcus sonorensis (Prokaryotes > Bacteria > Deinococcota > Deinococcus)
The steps and any description are KEGG's general ones. This genome's genes are matched to them by orthology.
Only part of this genome's gene assignments is listed here.

[Reactions]
  UDP-N-acetyl-alpha-D-glucosamine => UDP-N-acetyl-3-(1-carboxyvinyl)-D-glucosamine. Phosphoenolpyruvate + UDP-N-acetyl-alpha-D-glucosamine <=> UDP-N-acetyl-3-(1-carboxyvinyl)-D-glucosamine + Orthophosphate (R00660, EC 2.5.1.7). Catalysed by UDP-N-acetylglucosamine 1-carboxyvinyltransferase: murA (ABOD76_15260).
  UDP-N-acetylmuramate => UDP-N-acetylmuramoyl-L-alanine. ATP + UDP-N-acetylmuramate + L-Alanine <=> ADP + Orthophosphate + UDP-N-acetylmuramoyl-L-alanine (R03193, EC 6.3.2.8). Catalysed by UDP-N-acetylmuramate--alanine ligase: murC (ABOD76_19220).
  UDP-N-acetylmuramoyl-L-alanine => UDP-N-acetylmuramoyl-L-alanyl-D-glutamate. ATP + UDP-N-acetylmuramoyl-L-alanine + D-Glutamate <=> ADP + Orthophosphate + UDP-N-acetylmuramoyl-L-alanyl-D-glutamate (R02783, EC 6.3.2.9). Catalysed by UDP-N-acetylmuramoylalanine--D-glutamate ligase: murD (ABOD76_19205).
  UDP-N-acetylmuramoyl-L-alanyl-gamma-D-glutamyl-L-lysine + D-Alanyl-D-alanine => UDPMurNAc(oyl-L-Ala-D-gamma-Glu-L-Lys-D-Ala-D-Ala). ATP + UDP-N-acetylmuramoyl-L-alanyl-gamma-D-glutamyl-L-lysine + D-Alanyl-D-alanine <=> ADP + Orthophosphate + UDPMurNAc(oyl-L-Ala-D-gamma-Glu-L-Lys-D-Ala-D-Ala) (R04573, EC 6.3.2.10). Catalysed by UDP-N-acetylmuramoyl-tripeptide--D-alanyl-D-alanine ligase: murF (ABOD76_05750).
  MurAc(oyl-L-Ala-D-gamma-Glu-L-Lys-D-Ala-D-Ala)-diphospho-undecaprenol => Undecaprenyl-diphospho-N-acetylmuramoyl-(N-acetylglucosamine)-L-alanyl-gamma-D-glutamyl-L-lysyl-D-alanyl-D-alanine. MurAc(oyl-L-Ala-D-gamma-Glu-L-Lys-D-Ala-D-Ala)-diphospho-undecaprenol + UDP-N-acetyl-alpha-D-glucosamine <=> Undecaprenyl-diphospho-N-acetylmuramoyl-(N-acetylglucosamine)-L-alanyl-gamma-D-glutamyl-L-lysyl-D-alanyl-D-alanine + UDP (R05662, EC 2.4.1.227). Catalysed by UDP-N-acetylglucosamine--N-acetylmuramyl-(pentapeptide) pyrophosphoryl-undecaprenol N-acetylglucosamine transferase: murG (ABOD76_19215).
  UDP-N-acetylmuramoyl-L-alanyl-gamma-D-glutamyl-meso-2,6-diaminopimelate + D-Alanyl-D-alanine => UDP-N-acetylmuramoyl-L-alanyl-D-glutamyl-6-carboxy-L-lysyl-D-alanyl-D-alanine. ATP + UDP-N-acetylmuramoyl-L-alanyl-gamma-D-glutamyl-meso-2,6-diaminopimelate + D-Alanyl-D-alanine <=> ADP + Orthophosphate + UDP-N-acetylmuramoyl-L-alanyl-D-glutamyl-6-carboxy-L-lysyl-D-alanyl-D-alanine (R04617, EC 6.3.2.10). Catalysed by UDP-N-acetylmuramoyl-tripeptide--D-alanyl-D-alanine ligase: murF.
  Undecaprenyl-diphospho-N-acetylmuramoyl-L-alanyl-D-glutamyl-meso-2,6-diaminopimeloyl-D-alanyl-D-alanine => Undecaprenyl-diphospho-N-acetylmuramoyl-(N-acetylglucosamine)-L-alanyl-D-glutamyl-meso-2,6-diaminopimeloyl-D-alanyl-D-alanine. Undecaprenyl-diphospho-N-acetylmuramoyl-L-alanyl-D-glutamyl-meso-2,6-diaminopimeloyl-D-alanyl-D-alanine + UDP-N-acetyl-alpha-D-glucosamine <=> Undecaprenyl-diphospho-N-acetylmuramoyl-(N-acetylglucosamine)-L-alanyl-D-glutamyl-meso-2,6-diaminopimeloyl-D-alanyl-D-alanine + UDP (R05032, EC 2.4.1.227). Catalysed by UDP-N-acetylglucosamine--N-acetylmuramyl-(pentapeptide) pyrophosphoryl-undecaprenol N-acetylglucosamine transferase: murG.

[Other genes on the map]
  ABOD76_02800: M15 family metallopeptidase [K07260; EC 3.4.17.14]

Name of this pathway: Peptidoglycan biosynthesis - Deinococcus sonorensis
KEGG pathway dsc00550
Class: Metabolism > Glycan biosynthesis and metabolism
